Acetyl-CoA biosynthesis in Teichococcus deserti

Class: Metabolic intermediate biosynthesis. Proteins placed by automatic annotation (unreviewed entries).

Sub-pathway: acetyl-CoA from acetate
Step 1 of 2: acetate kinase (EC 2.7.2.1). Genes: ackA (BKE38_21295, A0A1V2GXG9)
  acetate + ATP = acetyl phosphate + ADP [RHEA:11352]
